NAD(+) biosynthesis in Brugia timori

Class: Cofactor biosynthesis. Proteins placed by automatic annotation (unreviewed entries).

Sub-pathway: deamido-NAD(+) from nicotinate D-ribonucleotide
Step 1 of 1: nicotinate-nucleotide adenylyltransferase (EC 2.7.7.18); nicotinamide-nucleotide adenylyltransferase (EC 2.7.7.1). Genes: BTMF_LOCUS7284 (A0A0R3QNE8)
  nicotinate beta-D-ribonucleotide + ATP + H(+) = deamido-NAD(+) + diphosphate [RHEA:22860]
  beta-nicotinamide D-ribonucleotide + ATP + H(+) = diphosphate + NAD(+) [RHEA:21360]

Not placed at a step:
Other members. Genes: BTMF_LOCUS14185 (A0A0R3R848)
